Organism: Brachypodium distachyon
Source: MapMan bin assignment (PLAZA 5.0)

Insertase (2):
- LOC100836268 (mitochondrial inner membrane protein OXA1-like)
- LOC100821785 (mitochondrial inner membrane protein OXA1-like)

MapMan bin: Protein translocation > mitochondrion > inner mitochondrion membrane presequence-dependent insertion system
Identifier: 23.2.5
Parent bin: Protein translocation > mitochondrion
Child terms with annotated genes: Protein translocation > mitochondrion > inner mitochondrion membrane presequence-dependent insertion system > membrane insertase (Oxa1) (2)
